One subsystem of Cryptococcus neoformans var. grubii H99 (sysyboom/iCNG99), a genome-scale metabolic model of Cryptococcus neoformans: 27 reactions and 30 genes.

1. Formate:tetrahydrofolate ligase (ADP-forming), EC 6.3.4.3
   Tetrahydrofolate + Formate + ATP <=> Orthophosphate + ADP + 10-Formyltetrahydrofolate  (mitochondria)
   Genes: CNAG_07746
   Note: homology;annotation

2. 5,10-Methenyltetrahydrofolate 5-hydrolase (decyclizing), EC 3.5.4.9
   H2O + 5,10-Methenyltetrahydrofolate <=> 10-Formyltetrahydrofolate  (mitochondria)
   Genes: CNAG_07746
   Note: homology;annotation

3. 5,10-methylenetetrahydrofolate:NADP+ oxidoreductase, EC 1.5.1.5
   NADP+ + 5,10-Methylenetetrahydrofolate <=> NADPH + H+ + 5,10-Methenyltetrahydrofolate  (mitochondria)
   Genes: CNAG_07746
   Note: homology;annotation

4. succinate:quinone oxidoreductase, EC 1.3.5.1
   Ubiquinone + Succinate <=> Ubiquinol + Fumarate  (mitochondria)
   Genes: CNAG_06723 or CNAG_03226 or CNAG_07356 or CNAG_04189
   Note: homology;annotation

5. (S)-malate hydro-lyase (fumarate-forming), EC 4.2.1.2
   (S)-Malate <=> H2O + Fumarate  (mitochondria)
   Genes: CNAG_01657
   Note: homology;annotation

6. ATP:acetate phosphotransferase, EC 2.7.2.1, 2.7.2.15
   ATP + Acetate <=> ADP + Acetyl phosphate  (cytoplasm)
   Genes: CNAG_06432
   Note: homology;annotation;merlin

7. Pyruvate:carbon-dioxide ligase (ADP-forming), EC 6.4.1.1
   Pyruvate + HCO3- + ATP => Oxaloacetate + Orthophosphate + H+ + ADP  (cytoplasm)
   Genes: CNAG_05907
   Note: homology;annotation

8. (S)-malate:NAD+ oxidoreductase, EC 1.1.1.37, 1.1.1.299
   NAD+ + (S)-Malate <=> Oxaloacetate + NADH + H+  (cytoplasm)
   Genes: CNAG_03266 or CNAG_03225
   Note: homology;annotation

9. acetyl-CoA:carbon-dioxide ligase (ADP-forming), EC 6.4.1.2
   HCO3- + ATP + Acetyl-CoA => Orthophosphate + Malonyl-CoA + H+ + ADP  (mitochondria)
   Genes: CNAG_05759 or CNAG_01680 or CNAG_05907
   Note: homology;annotation

10. 3-Hydroxypropionyl-CoA hydro-lyase, EC 4.2.1.17, 4.2.1.116, 4.2.1.-
   3-Hydroxypropionyl-CoA <=> Propenoyl-CoA + H2O  (mitochondria)
   Genes: CNAG_05721 or CNAG_04531
   Note: homology;annotation

11. 3-Hydroxypropionyl-CoA hydro-lyase, EC 4.2.1.17, 4.2.1.116, 4.2.1.-
   3-Hydroxypropionyl-CoA <=> Propenoyl-CoA + H2O  (peroxisome)
   Genes: CNAG_05721 or CNAG_04531
   Note: homology;annotation

12. 5-methyltetrahydrofolate:NAD+ oxidoreductase, EC 1.5.1.20, 1.5.1.54
   NADH + H+ + 5,10-Methylenetetrahydrofolate => NAD+ + 5-Methyltetrahydrofolate  (cytoplasm)
   Genes: CNAG_05140

13. acetyl-CoA:oxaloacetate C-acetyltransferase [(pro-S)-carboxymethyl-forming, ADP-phosphorylating], EC 2.3.3.8
   CoA + Citrate + ATP => Oxaloacetate + Orthophosphate + ADP + Acetyl-CoA  (cytoplasm)
   Genes: CNAG_04640
   Note: homology;annotation

14. acetyl-CoA:carbon-dioxide ligase (ADP-forming), EC 6.4.1.2
   HCO3- + ATP + Acetyl-CoA => Orthophosphate + Malonyl-CoA + H+ + ADP  (cytoplasm)
   Genes: CNAG_05759 or CNAG_01680 or CNAG_05907
   Note: homology;annotation

15. acetyl-CoA:acetyl-CoA C-acetyltransferase, EC 2.3.1.9, 2.3.1.16
   2 Acetyl-CoA <=> CoA + Acetoacetyl-CoA  (cytoplasm)
   Genes: CNAG_00490 or CNAG_02918 or CNAG_00524
   Note: homology;annotation

16. (S)-3-Hydroxybutanoyl-CoA:NAD+ oxidoreductase, EC 1.1.1.35
   NAD+ + (S)-3-Hydroxybutanoyl-CoA <=> NADH + H+ + Acetoacetyl-CoA  (cytoplasm)
   Genes: CNAG_04553 or CNAG_05378 or CNAG_04308 or CNAG_00861 or CNAG_02734
   Note: homology;annotation

17. (S)-3-Hydroxybutanoyl-CoA:NAD+ oxidoreductase, EC 1.1.1.35
   NAD+ + (S)-3-Hydroxybutanoyl-CoA <=> NADH + H+ + Acetoacetyl-CoA  (mitochondria)
   Genes: CNAG_04553 or CNAG_05378 or CNAG_04308 or CNAG_00861 or CNAG_02734
   Note: homology;annotation

18. acetyl-CoA:acetyl-CoA C-acetyltransferase, EC 2.3.1.9, 2.3.1.16
   2 Acetyl-CoA <=> CoA + Acetoacetyl-CoA  (mitochondria)
   Genes: CNAG_00490 or CNAG_02918 or CNAG_00524
   Note: homology;annotation

19. (S)-3-Hydroxybutanoyl-CoA:NAD+ oxidoreductase, EC 1.1.1.35
   NAD+ + (S)-3-Hydroxybutanoyl-CoA <=> NADH + H+ + Acetoacetyl-CoA  (nucleus)
   Genes: CNAG_04553 or CNAG_05378 or CNAG_04308 or CNAG_00861 or CNAG_02734
   Note: homology;annotation

20. (S)-3-hydroxybutanoyl-CoA hydro-lyase, EC 4.2.1.17
   (S)-3-Hydroxybutanoyl-CoA <=> H2O + Crotonoyl-CoA  (mitochondria)
   Genes: CNAG_04531
   Note: homology;annotation

21. Isocitrate:NADP+ oxidoreductase (decarboxylating), EC 1.1.1.42
   NADP+ + Isocitrate <=> NADPH + CO2 + 2-Oxoglutarate  (mitochondria)
   Genes: CNAG_03920
   Note: homology;annotation

22. Succinate:CoA ligase (ADP-forming), EC 6.2.1.5
   Succinate + CoA + ATP <=> Succinyl-CoA + Orthophosphate + ADP  (mitochondria)
   Genes: CNAG_03375

23. (S)-malate:NAD+ oxidoreductase, EC 1.1.1.37, 1.1.1.299
   NAD+ + (S)-Malate <=> Oxaloacetate + NADH + H+  (mitochondria)
   Genes: CNAG_03266 or CNAG_03225
   Note: homology;annotation

24. 3-hydroxypropionate:NADP+ oxidoreductase, EC 1.1.1.298, 1.1.1.-
   NADPH + H+ + 3-Oxopropanoate => NADP+ + 3-Hydroxypropanoate  (cytoplasm)
   Genes: CNAG_02935 or CNAG_03623
   Note: homology;annotation

25. 3-hydroxypropionate:NADP+ oxidoreductase, EC 1.1.1.298, 1.1.1.-
   NADPH + H+ + 3-Oxopropanoate => NADP+ + 3-Hydroxypropanoate  (mitochondria)
   Genes: CNAG_02935 or CNAG_03623
   Note: homology;annotation

26. citrate hydro-lyase (cis-aconitate-forming), EC 4.2.1.3
   Citrate <=> H2O + cis-Aconitate  (mitochondria)
   Genes: CNAG_01137 or CNAG_03427
   Note: homology;annotation

27. isocitrate hydro-lyase (cis-aconitate-forming), EC 4.2.1.3
   Isocitrate <=> H2O + cis-Aconitate  (mitochondria)
   Genes: CNAG_01137 or CNAG_03427
   Note: homology;annotation

Genes: CNAG_07746, CNAG_06723, CNAG_03226, CNAG_07356, CNAG_04189, CNAG_06432, CNAG_05907, CNAG_05759, CNAG_01680, CNAG_05721, CNAG_04531, CNAG_05140, CNAG_04640, CNAG_04553, CNAG_05378, CNAG_04308, CNAG_00861, CNAG_02734, CNAG_03920, CNAG_03375, CNAG_03266, CNAG_03225, CNAG_02935, CNAG_03623, CNAG_01657, CNAG_01137, CNAG_03427, CNAG_00490, CNAG_02918, CNAG_00524

Subsystem: Carbon fixation pathways in prokaryotes